Cellular respiration > glycolysis > cytosolic glycolysis > fructose-bisphosphate aldolase (FBA)
Coffea canephora, MapMan bin assignment (PLAZA 5.0)

Identifier: 2.1.1.2
Parent bin: Cellular respiration > glycolysis > cytosolic glycolysis

Genes assigned to this bin (3):
- Cc05_g15430
- Cc06_g05320
- Cc09_g08630
